L-isoleucine biosynthesis in Phocaeicola sartorii

Class: Amino-acid biosynthesis. Proteins placed by automatic annotation (unreviewed entries).

Sub-pathway: L-isoleucine from 2-oxobutanoate
Step 1 of 4: acetolactate synthase (EC 2.2.1.6). Genes: C802_01415 (R9I9M4), C802_01416 (R9IHR8)
  2 pyruvate + H(+) = (2S)-2-acetolactate + CO2 [RHEA:25249]
Step 3 of 4: dihydroxy-acid dehydratase (EC 4.2.1.9). Genes: ilvD (C802_01414, R9I9E2)
  (2R)-2,3-dihydroxy-3-methylbutanoate = 3-methyl-2-oxobutanoate + H2O [RHEA:24809]
  (2R,3R)-2,3-dihydroxy-3-methylpentanoate = (S)-3-methyl-2-oxopentanoate + H2O [RHEA:27694]
Step 4 of 4: branched-chain-amino-acid transaminase (EC 2.6.1.42). Genes: C802_02787 (R9IE96)
  L-isoleucine + 2-oxoglutarate = (S)-3-methyl-2-oxopentanoate + L-glutamate [RHEA:24801]
  L-leucine + 2-oxoglutarate = 4-methyl-2-oxopentanoate + L-glutamate [RHEA:18321]
  L-valine + 2-oxoglutarate = 3-methyl-2-oxobutanoate + L-glutamate [RHEA:24813]

Not placed at a step:
Other members. Genes: C802_01418 (R9I9I7)
